(R)-mevalonate degradation in Bifidobacterium bohemicum DSM 22767

Class: Metabolic intermediate metabolism. Proteins placed by automatic annotation (unreviewed entries).

Sub-pathway: (S)-3-hydroxy-3-methylglutaryl-CoA from (R)-mevalonate
Step 1 of 1: hydroxymethylglutaryl-CoA reductase (EC 1.1.1.88). Genes: BBOH_0582 (A0A086ZGY0)
  (R)-mevalonate + 2 NAD(+) + CoA = (3S)-3-hydroxy-3-methylglutaryl-CoA + 2 NADH + 2 H(+) [RHEA:14833]
